Pyridoxal 5'-phosphate salvage in Sphingomonas xanthus

Class: Cofactor metabolism. Proteins placed by automatic annotation (unreviewed entries).

Sub-pathway: pyridoxal 5'-phosphate from pyridoxine 5'-phosphate
Step 1 of 1: pyridoxal 5'-phosphate synthase (EC 1.4.3.5). Genes: pdxH (FMM02_07600, A0A516ISD5)
  pyridoxine 5'-phosphate + O2 = pyridoxal 5'-phosphate + H2O2 [RHEA:15149]
  pyridoxamine 5'-phosphate + O2 + H2O = pyridoxal 5'-phosphate + H2O2 + NH4(+) [RHEA:15817]
